Pavir.2KG306600 targets (part 1 of 2)
Panicum virgatum, PlantRegMap

Genes with the motif in their promoter (2293):
Pavir.1KG000200, Pavir.1KG001500, Pavir.1KG006200, Pavir.1KG009300, Pavir.1KG019200, Pavir.1KG019500, Pavir.1KG023600, Pavir.1KG025400, Pavir.1KG056900, Pavir.1KG068900, Pavir.1KG073600, Pavir.1KG073700, Pavir.1KG074400, Pavir.1KG090900, Pavir.1KG116700, Pavir.1KG124300, Pavir.1KG136800, Pavir.1KG137600, Pavir.1KG138200, Pavir.1KG139100, Pavir.1KG140300, Pavir.1KG142100, Pavir.1KG155100, Pavir.1KG155200, Pavir.1KG155400,
Pavir.1KG155600, Pavir.1KG165100, Pavir.1KG171200, Pavir.1KG173600, Pavir.1KG178600, Pavir.1KG183700, Pavir.1KG188500, Pavir.1KG193500, Pavir.1KG197100, Pavir.1KG200400, Pavir.1KG208400, Pavir.1KG209300, Pavir.1KG210000, Pavir.1KG212100, Pavir.1KG220700, Pavir.1KG224500, Pavir.1KG225300, Pavir.1KG226700, Pavir.1KG238400, Pavir.1KG259200, Pavir.1KG259900, Pavir.1KG262400, Pavir.1KG263600, Pavir.1KG270600, Pavir.1KG272700,
Pavir.1KG276900, Pavir.1KG282500, Pavir.1KG297900, Pavir.1KG298500, Pavir.1KG304900, Pavir.1KG305500, Pavir.1KG313100, Pavir.1KG314800, Pavir.1KG315100, Pavir.1KG318400, Pavir.1KG325100, Pavir.1KG357000, Pavir.1KG362300, Pavir.1KG362400, Pavir.1KG362900, Pavir.1KG377800, Pavir.1KG383000, Pavir.1KG395300, Pavir.1KG402600, Pavir.1KG402900, Pavir.1KG408800, Pavir.1KG415100, Pavir.1KG416700, Pavir.1KG418600, Pavir.1KG432200,
Pavir.1KG440800, Pavir.1KG443200, Pavir.1KG448500, Pavir.1KG456800, Pavir.1KG459200, Pavir.1KG463100, Pavir.1KG471500, Pavir.1KG475600, Pavir.1KG476200, Pavir.1KG477000, Pavir.1KG484600, Pavir.1KG486200, Pavir.1KG490500, Pavir.1KG496100, Pavir.1KG498100, Pavir.1KG501400, Pavir.1KG504900, Pavir.1KG512100, Pavir.1KG513200, Pavir.1KG516600, Pavir.1KG517300, Pavir.1KG520000, Pavir.1KG528300, Pavir.1KG545500, Pavir.1KG546300,
Pavir.1KG550100, Pavir.1KG551300, Pavir.1KG552600, Pavir.1KG552800, Pavir.1KG554600, Pavir.1NG003800, Pavir.1NG006300, Pavir.1NG014700, Pavir.1NG017200, Pavir.1NG018900, Pavir.1NG019800, Pavir.1NG021000, Pavir.1NG021600, Pavir.1NG026700, Pavir.1NG034200, Pavir.1NG042900, Pavir.1NG045800, Pavir.1NG049700, Pavir.1NG051400, Pavir.1NG065200, Pavir.1NG066200, Pavir.1NG074000, Pavir.1NG076100, Pavir.1NG081700, Pavir.1NG087300,
Pavir.1NG092800, Pavir.1NG096900, Pavir.1NG097200, Pavir.1NG097300, Pavir.1NG101300, Pavir.1NG103400, Pavir.1NG110200, Pavir.1NG110600, Pavir.1NG114700, Pavir.1NG119100, Pavir.1NG123000, Pavir.1NG134500, Pavir.1NG134600, Pavir.1NG139300, Pavir.1NG140200, Pavir.1NG140800, Pavir.1NG142900, Pavir.1NG148700, Pavir.1NG154600, Pavir.1NG159200, Pavir.1NG168000, Pavir.1NG177100, Pavir.1NG181600, Pavir.1NG182600, Pavir.1NG186400,
Pavir.1NG192100, Pavir.1NG194200, Pavir.1NG194600, Pavir.1NG194800, Pavir.1NG197100, Pavir.1NG203500, Pavir.1NG207800, Pavir.1NG210000, Pavir.1NG211100, Pavir.1NG218600, Pavir.1NG231800, Pavir.1NG236100, Pavir.1NG237100, Pavir.1NG240500, Pavir.1NG241000, Pavir.1NG245300, Pavir.1NG250300, Pavir.1NG251800, Pavir.1NG252600, Pavir.1NG252800, Pavir.1NG253600, Pavir.1NG262700, Pavir.1NG267500, Pavir.1NG268700, Pavir.1NG274700,
Pavir.1NG274800, Pavir.1NG285800, Pavir.1NG285900, Pavir.1NG295500, Pavir.1NG299000, Pavir.1NG299100, Pavir.1NG303500, Pavir.1NG305200, Pavir.1NG307400, Pavir.1NG310800, Pavir.1NG315800, Pavir.1NG317100, Pavir.1NG326500, Pavir.1NG330000, Pavir.1NG336100, Pavir.1NG336200, Pavir.1NG343400, Pavir.1NG346300, Pavir.1NG347900, Pavir.1NG353000, Pavir.1NG355400, Pavir.1NG356200, Pavir.1NG368200, Pavir.1NG370200, Pavir.1NG375500,
Pavir.1NG376900, Pavir.1NG380300, Pavir.1NG384900, Pavir.1NG386400, Pavir.1NG389100, Pavir.1NG391000, Pavir.1NG396800, Pavir.1NG409300, Pavir.1NG418700, Pavir.1NG424500, Pavir.1NG426200, Pavir.1NG427700, Pavir.1NG428100, Pavir.1NG433100, Pavir.1NG434500, Pavir.1NG436700, Pavir.1NG443700, Pavir.1NG445400, Pavir.1NG448900, Pavir.1NG454000, Pavir.1NG458000, Pavir.1NG465600, Pavir.1NG465900, Pavir.1NG466000, Pavir.1NG473800,
Pavir.1NG477500, Pavir.1NG478700, Pavir.1NG481600, Pavir.1NG488500, Pavir.1NG499300, Pavir.1NG499900, Pavir.1NG500600, Pavir.1NG507100, Pavir.1NG510100, Pavir.1NG521400, Pavir.1NG531500, Pavir.1NG535100, Pavir.1NG535500, Pavir.1NG535900, Pavir.1NG547900, Pavir.1NG554000, Pavir.1NG559600, Pavir.2KG012800, Pavir.2KG017100, Pavir.2KG019600, Pavir.2KG028200, Pavir.2KG029500, Pavir.2KG041100, Pavir.2KG045000, Pavir.2KG052200,
Pavir.2KG059500, Pavir.2KG059600, Pavir.2KG060900, Pavir.2KG061000, Pavir.2KG079100, Pavir.2KG081100, Pavir.2KG082700, Pavir.2KG083000, Pavir.2KG090900, Pavir.2KG092400, Pavir.2KG101400, Pavir.2KG101600, Pavir.2KG105800, Pavir.2KG108200, Pavir.2KG108500, Pavir.2KG109800, Pavir.2KG109900, Pavir.2KG116600, Pavir.2KG120600, Pavir.2KG121200, Pavir.2KG126300, Pavir.2KG126600, Pavir.2KG128400, Pavir.2KG131200, Pavir.2KG134800,
Pavir.2KG139000, Pavir.2KG140800, Pavir.2KG143100, Pavir.2KG146000, Pavir.2KG159400, Pavir.2KG163600, Pavir.2KG166200, Pavir.2KG166300, Pavir.2KG174000, Pavir.2KG174500, Pavir.2KG175400, Pavir.2KG177400, Pavir.2KG178000, Pavir.2KG179500, Pavir.2KG187500, Pavir.2KG188000, Pavir.2KG191500, Pavir.2KG195000, Pavir.2KG196800, Pavir.2KG209000, Pavir.2KG218300, Pavir.2KG222000, Pavir.2KG223200, Pavir.2KG238700, Pavir.2KG239600,
Pavir.2KG245600, Pavir.2KG246000, Pavir.2KG251100, Pavir.2KG261200, Pavir.2KG267100, Pavir.2KG268300, Pavir.2KG274300, Pavir.2KG277000, Pavir.2KG284900, Pavir.2KG293400, Pavir.2KG293600, Pavir.2KG302200, Pavir.2KG308900, Pavir.2KG315800, Pavir.2KG317500, Pavir.2KG322100, Pavir.2KG333200, Pavir.2KG335700, Pavir.2KG341500, Pavir.2KG346200, Pavir.2KG352700, Pavir.2KG354300, Pavir.2KG355700, Pavir.2KG360500, Pavir.2KG370200,
Pavir.2KG371900, Pavir.2KG379300, Pavir.2KG385700, Pavir.2KG386400, Pavir.2KG396100, Pavir.2KG400300, Pavir.2KG401000, Pavir.2KG406600, Pavir.2KG420100, Pavir.2KG421600, Pavir.2KG422200, Pavir.2KG423600, Pavir.2KG427200, Pavir.2KG431000, Pavir.2KG432300, Pavir.2KG433200, Pavir.2KG440800, Pavir.2KG447000, Pavir.2KG450600, Pavir.2KG458100, Pavir.2KG461100, Pavir.2KG461200, Pavir.2KG468800, Pavir.2KG475100, Pavir.2KG481700,
Pavir.2KG481900, Pavir.2KG492200, Pavir.2KG493200, Pavir.2KG499800, Pavir.2KG514900, Pavir.2KG522300, Pavir.2KG528200, Pavir.2KG536100, Pavir.2KG537000, Pavir.2KG544600, Pavir.2KG548500, Pavir.2KG556900, Pavir.2KG559000, Pavir.2KG568200, Pavir.2KG570300, Pavir.2KG581600, Pavir.2NG006400, Pavir.2NG007600, Pavir.2NG008100, Pavir.2NG011400, Pavir.2NG014100, Pavir.2NG020600, Pavir.2NG020700, Pavir.2NG024300, Pavir.2NG024600,
Pavir.2NG025100, Pavir.2NG032100, Pavir.2NG038100, Pavir.2NG038200, Pavir.2NG043500, Pavir.2NG044200, Pavir.2NG045500, Pavir.2NG049200, Pavir.2NG052300, Pavir.2NG056700, Pavir.2NG058100, Pavir.2NG061900, Pavir.2NG062700, Pavir.2NG065700, Pavir.2NG065800, Pavir.2NG070400, Pavir.2NG073500, Pavir.2NG074700, Pavir.2NG079900, Pavir.2NG088500, Pavir.2NG101600, Pavir.2NG106800, Pavir.2NG111000, Pavir.2NG111300, Pavir.2NG112300,
Pavir.2NG115000, Pavir.2NG117100, Pavir.2NG123300, Pavir.2NG131700, Pavir.2NG132200, Pavir.2NG133900, Pavir.2NG134000, Pavir.2NG135800, Pavir.2NG143000, Pavir.2NG148400, Pavir.2NG162400, Pavir.2NG180100, Pavir.2NG191900, Pavir.2NG195500, Pavir.2NG202100, Pavir.2NG205500, Pavir.2NG212000, Pavir.2NG214100, Pavir.2NG215400, Pavir.2NG223100, Pavir.2NG223300, Pavir.2NG226700, Pavir.2NG229800, Pavir.2NG229900, Pavir.2NG230900,
Pavir.2NG233500, Pavir.2NG235200, Pavir.2NG241900, Pavir.2NG244200, Pavir.2NG246200, Pavir.2NG248100, Pavir.2NG250200, Pavir.2NG251300, Pavir.2NG257200, Pavir.2NG259600, Pavir.2NG262900, Pavir.2NG263000, Pavir.2NG268500, Pavir.2NG271000, Pavir.2NG275000, Pavir.2NG277500, Pavir.2NG277600, Pavir.2NG281800, Pavir.2NG290000, Pavir.2NG299600, Pavir.2NG301800, Pavir.2NG304300, Pavir.2NG307000, Pavir.2NG313200, Pavir.2NG316200,
Pavir.2NG331500, Pavir.2NG355500, Pavir.2NG359400, Pavir.2NG361700, Pavir.2NG370000, Pavir.2NG370500, Pavir.2NG371800, Pavir.2NG381600, Pavir.2NG393700, Pavir.2NG399600, Pavir.2NG399700, Pavir.2NG407500, Pavir.2NG409000, Pavir.2NG418800, Pavir.2NG421600, Pavir.2NG430800, Pavir.2NG433600, Pavir.2NG433700, Pavir.2NG444700, Pavir.2NG448600, Pavir.2NG453100, Pavir.2NG456000, Pavir.2NG458800, Pavir.2NG462300, Pavir.2NG463600,
Pavir.2NG476200, Pavir.2NG477100, Pavir.2NG480400, Pavir.2NG485400, Pavir.2NG486500, Pavir.2NG492800, Pavir.2NG493700, Pavir.2NG493900, Pavir.2NG498700, Pavir.2NG498800, Pavir.2NG510500, Pavir.2NG515900, Pavir.2NG520300, Pavir.2NG520800, Pavir.2NG526300, Pavir.2NG538000, Pavir.2NG546600, Pavir.2NG552000, Pavir.2NG558000, Pavir.2NG560300, Pavir.2NG567000, Pavir.2NG567200, Pavir.2NG571800, Pavir.2NG575000, Pavir.2NG579400,
Pavir.2NG580700, Pavir.2NG583100, Pavir.2NG583500, Pavir.2NG589200, Pavir.2NG589600, Pavir.2NG589800, Pavir.2NG591500, Pavir.2NG592000, Pavir.2NG592300, Pavir.2NG594900, Pavir.2NG596900, Pavir.2NG605700, Pavir.2NG609700, Pavir.2NG610200, Pavir.2NG615500, Pavir.2NG623700, Pavir.2NG624700, Pavir.2NG630800, Pavir.2NG632100, Pavir.2NG638400, Pavir.2NG638500, Pavir.2NG638800, Pavir.2NG644600, Pavir.3KG004600, Pavir.3KG004700,
Pavir.3KG012000, Pavir.3KG014400, Pavir.3KG017000, Pavir.3KG018700, Pavir.3KG020300, Pavir.3KG033400, Pavir.3KG050600, Pavir.3KG054300, Pavir.3KG056500, Pavir.3KG062200, Pavir.3KG063400, Pavir.3KG073100, Pavir.3KG076200, Pavir.3KG082800, Pavir.3KG087600, Pavir.3KG088300, Pavir.3KG090400, Pavir.3KG097500, Pavir.3KG100500, Pavir.3KG101600, Pavir.3KG111000, Pavir.3KG112100, Pavir.3KG118300, Pavir.3KG121200, Pavir.3KG125600,
Pavir.3KG126900, Pavir.3KG131400, Pavir.3KG131800, Pavir.3KG139200, Pavir.3KG141200, Pavir.3KG147800, Pavir.3KG149600, Pavir.3KG159500, Pavir.3KG162500, Pavir.3KG163800, Pavir.3KG173900, Pavir.3KG176300, Pavir.3KG177700, Pavir.3KG186400, Pavir.3KG188100, Pavir.3KG191400, Pavir.3KG193000, Pavir.3KG195500, Pavir.3KG197400, Pavir.3KG198700, Pavir.3KG201200, Pavir.3KG206100, Pavir.3KG208700, Pavir.3KG208900, Pavir.3KG212000,
Pavir.3KG212300, Pavir.3KG214600, Pavir.3KG215400, Pavir.3KG218700, Pavir.3KG221100, Pavir.3KG222600, Pavir.3KG223400, Pavir.3KG224900, Pavir.3KG226100, Pavir.3KG234500, Pavir.3KG239600, Pavir.3KG250900, Pavir.3KG252300, Pavir.3KG258000, Pavir.3KG259700, Pavir.3KG261500, Pavir.3KG269100, Pavir.3KG275800, Pavir.3KG295300, Pavir.3KG295600, Pavir.3KG307900, Pavir.3KG312900, Pavir.3KG323500, Pavir.3KG333300, Pavir.3KG342000,
Pavir.3KG360300, Pavir.3KG369500, Pavir.3KG375900, Pavir.3KG384300, Pavir.3KG386600, Pavir.3KG389100, Pavir.3KG395000, Pavir.3KG397000, Pavir.3KG399400, Pavir.3KG402500, Pavir.3KG410800, Pavir.3KG412200, Pavir.3KG413900, Pavir.3KG419700, Pavir.3KG421700, Pavir.3KG423000, Pavir.3KG427300, Pavir.3KG437700, Pavir.3KG441500, Pavir.3KG442500, Pavir.3KG443300, Pavir.3KG446200, Pavir.3KG446300, Pavir.3KG452000, Pavir.3KG454900,
Pavir.3KG459600, Pavir.3KG460000, Pavir.3KG461600, Pavir.3KG464100, Pavir.3KG469500, Pavir.3KG470200, Pavir.3KG476600, Pavir.3KG480700, Pavir.3KG480800, Pavir.3KG487100, Pavir.3KG492000, Pavir.3KG494500, Pavir.3KG496500, Pavir.3KG498500, Pavir.3KG505000, Pavir.3KG507200, Pavir.3KG511300, Pavir.3KG512000, Pavir.3KG515100, Pavir.3KG517100, Pavir.3KG520300, Pavir.3KG523000, Pavir.3KG524000, Pavir.3KG529100, Pavir.3KG534200,
Pavir.3KG539900, Pavir.3KG541800, Pavir.3KG542600, Pavir.3KG564500, Pavir.3KG568400, Pavir.3KG573600, Pavir.3KG573700, Pavir.3KG577700, Pavir.3NG000600, Pavir.3NG008000, Pavir.3NG010000, Pavir.3NG013900, Pavir.3NG015300, Pavir.3NG016500, Pavir.3NG017200, Pavir.3NG027200, Pavir.3NG032900, Pavir.3NG038100, Pavir.3NG041300, Pavir.3NG044800, Pavir.3NG049300, Pavir.3NG049700, Pavir.3NG055300, Pavir.3NG063100, Pavir.3NG063400,
Pavir.3NG074700, Pavir.3NG085100, Pavir.3NG089500, Pavir.3NG091100, Pavir.3NG101100, Pavir.3NG104400, Pavir.3NG107200, Pavir.3NG119800, Pavir.3NG122600, Pavir.3NG128300, Pavir.3NG129000, Pavir.3NG132200, Pavir.3NG139300, Pavir.3NG143800, Pavir.3NG150900, Pavir.3NG155600, Pavir.3NG158500, Pavir.3NG159400, Pavir.3NG159700, Pavir.3NG160100, Pavir.3NG161400, Pavir.3NG165000, Pavir.3NG167700, Pavir.3NG172000, Pavir.3NG172300,
Pavir.3NG175200, Pavir.3NG184100, Pavir.3NG185600, Pavir.3NG185800, Pavir.3NG187200, Pavir.3NG201500, Pavir.3NG205300, Pavir.3NG207400, Pavir.3NG216800, Pavir.3NG227300, Pavir.3NG236600, Pavir.3NG238600, Pavir.3NG240500, Pavir.3NG242000, Pavir.3NG247900, Pavir.3NG248900, Pavir.3NG250600, Pavir.3NG252100, Pavir.3NG267100, Pavir.3NG271700, Pavir.3NG275100, Pavir.3NG276100, Pavir.3NG276700, Pavir.3NG278300, Pavir.3NG278400,
Pavir.3NG279100, Pavir.3NG280500, Pavir.3NG285300, Pavir.3NG287600, Pavir.3NG295400, Pavir.3NG299100, Pavir.3NG300000, Pavir.3NG312400, Pavir.3NG320400, Pavir.4KG001500, Pavir.4KG013800, Pavir.4KG016200, Pavir.4KG022100, Pavir.4KG023400, Pavir.4KG025000, Pavir.4KG026200, Pavir.4KG032200, Pavir.4KG038800, Pavir.4KG040000, Pavir.4KG040100, Pavir.4KG043500, Pavir.4KG046200, Pavir.4KG048500, Pavir.4KG051400, Pavir.4KG057600,
Pavir.4KG062900, Pavir.4KG063500, Pavir.4KG064900, Pavir.4KG069400, Pavir.4KG074700, Pavir.4KG077300, Pavir.4KG080300, Pavir.4KG086600, Pavir.4KG087700, Pavir.4KG089600, Pavir.4KG090600, Pavir.4KG091200, Pavir.4KG091300, Pavir.4KG095900, Pavir.4KG097500, Pavir.4KG109800, Pavir.4KG112700, Pavir.4KG113900, Pavir.4KG117300, Pavir.4KG118900, Pavir.4KG123800, Pavir.4KG128200, Pavir.4KG147100, Pavir.4KG159300, Pavir.4KG169100,
Pavir.4KG170100, Pavir.4KG170300, Pavir.4KG173500, Pavir.4KG175000, Pavir.4KG178900, Pavir.4KG181400, Pavir.4KG183000, Pavir.4KG184400, Pavir.4KG185700, Pavir.4KG192700, Pavir.4KG192900, Pavir.4KG207500, Pavir.4KG207600, Pavir.4KG213100, Pavir.4KG214900, Pavir.4KG224500, Pavir.4KG225000, Pavir.4KG238800, Pavir.4KG240600, Pavir.4KG248700, Pavir.4KG252500, Pavir.4KG256000, Pavir.4KG257500, Pavir.4KG267700, Pavir.4KG271400,
Pavir.4KG279000, Pavir.4KG279800, Pavir.4KG282300, Pavir.4KG284300, Pavir.4KG295600, Pavir.4KG297600, Pavir.4KG300800, Pavir.4KG320900, Pavir.4KG322100, Pavir.4KG325300, Pavir.4KG325600, Pavir.4KG327400, Pavir.4KG342400, Pavir.4KG342900, Pavir.4KG348700, Pavir.4KG356600, Pavir.4KG364600, Pavir.4KG376200, Pavir.4KG377200, Pavir.4KG378200, Pavir.4KG380800, Pavir.4KG390500, Pavir.4KG391600, Pavir.4KG392800, Pavir.4KG394100,
Pavir.4KG399800, Pavir.4KG399900, Pavir.4KG400900, Pavir.4KG410300, Pavir.4NG004700, Pavir.4NG006300, Pavir.4NG010800, Pavir.4NG012600, Pavir.4NG013700, Pavir.4NG013800, Pavir.4NG022100, Pavir.4NG022200, Pavir.4NG023900, Pavir.4NG031200, Pavir.4NG050000, Pavir.4NG055400, Pavir.4NG058200, Pavir.4NG069500, Pavir.4NG077500, Pavir.4NG081000, Pavir.4NG082200, Pavir.4NG082300, Pavir.4NG083500, Pavir.4NG083600, Pavir.4NG088300,
Pavir.4NG090600, Pavir.4NG092100, Pavir.4NG098200, Pavir.4NG102900, Pavir.4NG108900, Pavir.4NG109700, Pavir.4NG113000, Pavir.4NG114700, Pavir.4NG114800, Pavir.4NG119800, Pavir.4NG122900, Pavir.4NG125500, Pavir.4NG146100, Pavir.4NG147100, Pavir.4NG148900, Pavir.4NG151500, Pavir.4NG152200, Pavir.4NG154800, Pavir.4NG155200, Pavir.4NG159000, Pavir.4NG160400, Pavir.4NG164100, Pavir.4NG164600, Pavir.4NG170000, Pavir.4NG179600,
Pavir.4NG181600, Pavir.4NG181700, Pavir.4NG189800, Pavir.4NG190600, Pavir.4NG196400, Pavir.4NG197600, Pavir.4NG199800, Pavir.4NG213300, Pavir.4NG215300, Pavir.4NG215400, Pavir.4NG222000, Pavir.4NG228400, Pavir.4NG241000, Pavir.4NG242000, Pavir.4NG242100, Pavir.4NG244000, Pavir.4NG250400, Pavir.4NG252600, Pavir.4NG253900, Pavir.4NG256000, Pavir.4NG256100, Pavir.4NG260300, Pavir.4NG274700, Pavir.4NG277500, Pavir.4NG280700,
Pavir.4NG287400, Pavir.4NG288500, Pavir.4NG293700, Pavir.4NG296000, Pavir.4NG312700, Pavir.4NG314100, Pavir.4NG315800, Pavir.4NG319000, Pavir.4NG326300, Pavir.4NG331500, Pavir.4NG331700, Pavir.4NG338900, Pavir.5KG001800, Pavir.5KG008900, Pavir.5KG012600, Pavir.5KG016300, Pavir.5KG021300, Pavir.5KG027800, Pavir.5KG029600, Pavir.5KG030900, Pavir.5KG031100, Pavir.5KG031700, Pavir.5KG034800, Pavir.5KG039200, Pavir.5KG041700,
Pavir.5KG053300, Pavir.5KG058800, Pavir.5KG063200, Pavir.5KG067700, Pavir.5KG080200, Pavir.5KG080600, Pavir.5KG084600, Pavir.5KG085800, Pavir.5KG088700, Pavir.5KG092500, Pavir.5KG093400, Pavir.5KG094200, Pavir.5KG098100, Pavir.5KG100900, Pavir.5KG114000, Pavir.5KG119200, Pavir.5KG131000, Pavir.5KG140300, Pavir.5KG152700, Pavir.5KG154400, Pavir.5KG156200, Pavir.5KG158800, Pavir.5KG164200, Pavir.5KG198400, Pavir.5KG218200,
Pavir.5KG234300, Pavir.5KG247500, Pavir.5KG250700, Pavir.5KG256500, Pavir.5KG265000, Pavir.5KG282100, Pavir.5KG289600, Pavir.5KG291800, Pavir.5KG294600, Pavir.5KG303600, Pavir.5KG308000, Pavir.5KG310800, Pavir.5KG318300, Pavir.5KG325700, Pavir.5KG327000, Pavir.5KG328400, Pavir.5KG331100, Pavir.5KG334600, Pavir.5KG338500, Pavir.5KG344100, Pavir.5KG344200, Pavir.5KG344400, Pavir.5KG346800, Pavir.5KG352700, Pavir.5KG354500,
Pavir.5KG360200, Pavir.5KG362000, Pavir.5KG362900, Pavir.5KG364100, Pavir.5KG368000, Pavir.5KG371700, Pavir.5KG371800, Pavir.5KG380500, Pavir.5KG382900, Pavir.5KG387900, Pavir.5KG388500, Pavir.5KG389300, Pavir.5KG389700, Pavir.5KG393400, Pavir.5KG394000, Pavir.5KG410700, Pavir.5KG413300, Pavir.5KG413500, Pavir.5KG413600, Pavir.5KG429200, Pavir.5KG434300, Pavir.5KG434500, Pavir.5KG440300, Pavir.5KG440800, Pavir.5KG446600,
Pavir.5KG448600, Pavir.5KG449400, Pavir.5KG451400, Pavir.5KG456100, Pavir.5KG457000, Pavir.5KG457100, Pavir.5KG458500, Pavir.5KG465400, Pavir.5KG492700, Pavir.5KG494300, Pavir.5KG494800, Pavir.5KG495000, Pavir.5KG496300, Pavir.5KG496400, Pavir.5KG504100, Pavir.5KG508400, Pavir.5KG508900, Pavir.5KG512100, Pavir.5KG515800, Pavir.5KG536100, Pavir.5KG539200, Pavir.5KG540400, Pavir.5KG542900, Pavir.5KG544200, Pavir.5KG547500,
Pavir.5KG547900, Pavir.5KG551000, Pavir.5KG552200, Pavir.5KG557000, Pavir.5KG561800, Pavir.5KG562700, Pavir.5KG590200, Pavir.5KG596200, Pavir.5KG601200, Pavir.5KG602800, Pavir.5KG604800, Pavir.5KG616700, Pavir.5KG621000, Pavir.5KG622400, Pavir.5KG624800, Pavir.5KG627500, Pavir.5KG633200, Pavir.5KG641200, Pavir.5KG642900, Pavir.5KG645100, Pavir.5KG649500, Pavir.5KG650200, Pavir.5KG652400, Pavir.5KG658200, Pavir.5KG673200,
Pavir.5KG677500, Pavir.5KG678100, Pavir.5KG678200, Pavir.5KG679500, Pavir.5KG680600, Pavir.5KG682200, Pavir.5KG683900, Pavir.5KG686700, Pavir.5KG702000, Pavir.5KG703100, Pavir.5KG704000, Pavir.5KG708200, Pavir.5KG713000, Pavir.5KG713400, Pavir.5KG717600, Pavir.5KG717700, Pavir.5KG718000, Pavir.5KG722000, Pavir.5KG722200, Pavir.5KG723400, Pavir.5KG725700, Pavir.5KG727600, Pavir.5KG729200, Pavir.5KG731500, Pavir.5KG732600,
Pavir.5KG733500, Pavir.5KG741300, Pavir.5KG742300, Pavir.5KG742800, Pavir.5KG745200, Pavir.5KG749100, Pavir.5KG749900, Pavir.5KG753400, Pavir.5KG755800, Pavir.5KG763700, Pavir.5KG767100, Pavir.5KG767500, Pavir.5KG771000, Pavir.5KG774900, Pavir.5KG776300, Pavir.5KG776400, Pavir.5KG780100, Pavir.5KG780300, Pavir.5NG002200, Pavir.5NG002300, Pavir.5NG007900, Pavir.5NG008300, Pavir.5NG009000, Pavir.5NG012700, Pavir.5NG018300,
Pavir.5NG018900, Pavir.5NG029300, Pavir.5NG033900, Pavir.5NG038400, Pavir.5NG045700, Pavir.5NG046200, Pavir.5NG048700, Pavir.5NG051800, Pavir.5NG055400, Pavir.5NG065800, Pavir.5NG068400, Pavir.5NG072500, Pavir.5NG076000, Pavir.5NG083600, Pavir.5NG083700, Pavir.5NG089400, Pavir.5NG092600, Pavir.5NG096800, Pavir.5NG099600, Pavir.5NG104100, Pavir.5NG107500, Pavir.5NG112100, Pavir.5NG113600, Pavir.5NG114600, Pavir.5NG114700,
Pavir.5NG116900, Pavir.5NG119900, Pavir.5NG122400, Pavir.5NG123700, Pavir.5NG128200, Pavir.5NG128800, Pavir.5NG132700, Pavir.5NG142600, Pavir.5NG144200, Pavir.5NG144800, Pavir.5NG144900, Pavir.5NG153200, Pavir.5NG154300, Pavir.5NG159800, Pavir.5NG161400, Pavir.5NG165300, Pavir.5NG175000, Pavir.5NG180000, Pavir.5NG186200, Pavir.5NG186900, Pavir.5NG192200, Pavir.5NG200700, Pavir.5NG205000, Pavir.5NG206100, Pavir.5NG208400
